A KEGG organism pathway
Organism: Rhodanobacter denitrificans (Prokaryotes > Bacteria > other Gammaproteobacteria > Rhodanobacter)
Derived from the reference map by orthology, which does not show that the pathway is active here.

## Reaction sequence 1
Step 1: Pyruvate => (S)-2-Acetolactate. (S)-2-Acetolactate + CO2 <=> 2 Pyruvate (R00226, EC 2.2.1.6). Catalysed by acetolactate synthase I/II/III large subunit: R2APBS1_3658; acetolactate synthase I/III small subunit: R2APBS1_3659.
Step 2: (S)-2-Acetolactate <=> 3-Hydroxy-3-methyl-2-oxobutanoic acid (R05071, EC 1.1.1.86). Catalysed by ketol-acid reductoisomerase: R2APBS1_3657.
Step 3: 3-Hydroxy-3-methyl-2-oxobutanoic acid <=> (R)-2,3-Dihydroxy-3-methylbutanoate. (R)-2,3-Dihydroxy-3-methylbutanoate + NADP+ <=> 3-Hydroxy-3-methyl-2-oxobutanoic acid + NADPH + H+ (R04440, EC 1.1.1.86). Catalysed by ketol-acid reductoisomerase: R2APBS1_3657.
  Alternative to steps 2-3: (S)-2-Acetolactate => (R)-2,3-Dihydroxy-3-methylbutanoate. (R)-2,3-Dihydroxy-3-methylbutanoate + NADP+ <=> (S)-2-Acetolactate + NADPH + H+ (R04439, EC 1.1.1.86). Catalysed by ketol-acid reductoisomerase: R2APBS1_3657.
Step 4: (R)-2,3-Dihydroxy-3-methylbutanoate => 3-Methyl-2-oxobutanoic acid. (R)-2,3-Dihydroxy-3-methylbutanoate <=> 3-Methyl-2-oxobutanoic acid + H2O (R04441, EC 4.2.1.9). Catalysed by dihydroxy-acid dehydratase: R2APBS1_3656.
Step 5: 3-Methyl-2-oxobutanoic acid => L-Valine. L-Valine + 2-Oxoglutarate <=> 3-Methyl-2-oxobutanoic acid + L-Glutamate (R01214, EC 2.6.1.42). Catalysed by branched-chain amino acid aminotransferase: R2APBS1_3305, R2APBS1_3652.
Step 6: New starting compound: 2-Oxobutanoate => (S)-2-Aceto-2-hydroxybutanoate. Pyruvate + 2-Oxobutanoate <=> (S)-2-Aceto-2-hydroxybutanoate + CO2 (R08648, EC 2.2.1.6). Catalysed by acetolactate synthase I/II/III large subunit: R2APBS1_3658; acetolactate synthase I/III small subunit: R2APBS1_3659.
Step 7: (S)-2-Aceto-2-hydroxybutanoate <=> (R)-3-Hydroxy-3-methyl-2-oxopentanoate (R05069, EC 1.1.1.86). Catalysed by ketol-acid reductoisomerase: R2APBS1_3657.
Step 8: (R)-3-Hydroxy-3-methyl-2-oxopentanoate <=> (R)-2,3-Dihydroxy-3-methylpentanoate. (R)-2,3-Dihydroxy-3-methylpentanoate + NADP+ <=> (R)-3-Hydroxy-3-methyl-2-oxopentanoate + NADPH + H+ (R05068, EC 1.1.1.86). Catalysed by ketol-acid reductoisomerase: R2APBS1_3657.
Step 9: (R)-2,3-Dihydroxy-3-methylpentanoate => (S)-3-Methyl-2-oxopentanoic acid. (R)-2,3-Dihydroxy-3-methylpentanoate <=> (S)-3-Methyl-2-oxopentanoic acid + H2O (R05070, EC 4.2.1.9). Catalysed by dihydroxy-acid dehydratase: R2APBS1_3656.
Step 10: (S)-3-Methyl-2-oxopentanoic acid => L-Isoleucine. L-Isoleucine + 2-Oxoglutarate <=> (S)-3-Methyl-2-oxopentanoic acid + L-Glutamate (R02199, EC 2.6.1.42). Catalysed by branched-chain amino acid aminotransferase: R2APBS1_3305, R2APBS1_3652.

## Reaction sequence 2
Step 1: 3-Methyl-2-oxobutanoic acid + Acetyl-CoA => alpha-Isopropylmalate. alpha-Isopropylmalate + CoA <=> Acetyl-CoA + 3-Methyl-2-oxobutanoic acid + H2O (R01213, EC 2.3.3.13). Catalysed by 2-isopropylmalate synthase: R2APBS1_3651.
Step 2: alpha-Isopropylmalate <=> (2R,3S)-3-Isopropylmalate. alpha-Isopropylmalate <=> 2-Isopropylmaleate + H2O (R03968, EC 4.2.1.33). Catalysed by 3-isopropylmalate/(R)-2-methylmalate dehydratase large subunit: R2APBS1_3653; 3-isopropylmalate/(R)-2-methylmalate dehydratase small subunit: R2APBS1_3654. Then: (2R,3S)-3-Isopropylmalate <=> 2-Isopropylmaleate + H2O (R04001, EC 4.2.1.33). Catalysed by 3-isopropylmalate/(R)-2-methylmalate dehydratase large subunit: R2APBS1_3653; 3-isopropylmalate/(R)-2-methylmalate dehydratase small subunit: R2APBS1_3654.
Step 3: (2R,3S)-3-Isopropylmalate => 4-Methyl-2-oxopentanoate. (2R,3S)-3-Isopropylmalate + NAD+ <=> (2S)-2-Isopropyl-3-oxosuccinate + NADH + H+ (R04426, EC 1.1.1.85). Catalysed by 3-isopropylmalate dehydrogenase: R2APBS1_3655. Then: 4-Methyl-2-oxopentanoate + CO2 <=> (2S)-2-Isopropyl-3-oxosuccinate (R01652). Non-enzymatic.

## Reaction sequence 3 (genes listed for only part of it)
Step 1: Pyruvate => (R)-2-Methylmalate. Reaction R07399. No gene is listed for this step.
Step 2: (R)-2-Methylmalate => 2-Methylmaleate. (R)-2-Methylmalate <=> 2-Methylmaleate + H2O (R03896, EC 4.2.1.35). Catalysed by 3-isopropylmalate/(R)-2-methylmalate dehydratase large subunit: R2APBS1_3653; 3-isopropylmalate/(R)-2-methylmalate dehydratase small subunit: R2APBS1_3654.
Step 3: 2-Methylmaleate => D-erythro-3-Methylmalate. 2-Methylmaleate + H2O <=> D-erythro-3-Methylmalate (R03898, EC 4.2.1.35). Catalysed by 3-isopropylmalate/(R)-2-methylmalate dehydratase large subunit: R2APBS1_3653; 3-isopropylmalate/(R)-2-methylmalate dehydratase small subunit: R2APBS1_3654.
Step 4: D-erythro-3-Methylmalate => 2-Oxobutanoate. 2-Oxobutanoate + CO2 + NADH + H+ <=> D-erythro-3-Methylmalate + NAD+ (R00994, EC 1.1.1.85). Catalysed by 3-isopropylmalate dehydrogenase: R2APBS1_3655.

## Further reactions
  L-Threonine => 2-Oxobutanoate. L-Threonine <=> 2-Oxobutanoate + Ammonia (R00996, EC 4.3.1.19). Catalysed by threonine dehydratase: R2APBS1_3660, R2APBS1_3678.
  3-Methyl-2-oxobutanoic acid <=> L-Valine. L-Valine + Pyruvate <=> 3-Methyl-2-oxobutanoic acid + L-Alanine (R01215, EC 2.6.1.66). Catalysed by alanine-synthesizing transaminase: R2APBS1_3487.
  3-Methyl-2-oxobutanoic acid => L-Valine. L-Valine + H2O + NAD+ <=> 3-Methyl-2-oxobutanoic acid + Ammonia + NADH + H+ (R01434, EC 1.4.1.9). Catalysed by leucine dehydrogenase: R2APBS1_2559.
  (S)-3-Methyl-2-oxopentanoic acid => L-Isoleucine. L-Isoleucine + NAD+ + H2O <=> (S)-3-Methyl-2-oxopentanoic acid + Ammonia + NADH + H+ (R02196, EC 1.4.1.9). Catalysed by leucine dehydrogenase: R2APBS1_2559.
  L-Leucine <=> 4-Methyl-2-oxopentanoate. L-Leucine + H2O + NAD+ <=> 4-Methyl-2-oxopentanoate + Ammonia + NADH + H+ (R01088, EC 1.4.1.9). Catalysed by leucine dehydrogenase: R2APBS1_2559.
  L-Leucine <=> 4-Methyl-2-oxopentanoate. L-Leucine + 2-Oxoglutarate <=> 4-Methyl-2-oxopentanoate + L-Glutamate (R01090, EC 2.6.1.42). Catalysed by branched-chain amino acid aminotransferase: R2APBS1_3305, R2APBS1_3652.

The pathway described above: Valine, leucine and isoleucine biosynthesis - Rhodanobacter denitrificans
KEGG pathway rhd00290
Class: Metabolism > Amino acid metabolism

## Modules complete in this genome
  Valine/isoleucine biosynthesis, pyruvate => valine / 2-oxobutanoate => isoleucine (M00019)
  Isoleucine biosynthesis, threonine => 2-oxobutanoate => isoleucine (M00570)
  Leucine biosynthesis, 2-oxoisovalerate => 2-oxoisocaproate (M00432)
